A KEGG organism pathway
Organism: Mycobacterium lepromatosis (Prokaryotes > Bacteria > Actinomycetota > Mycobacterium)
Derived from the reference map by orthology, which does not show that the pathway is active here.

Reactions
* Dolichyl phosphate D-mannose + [Protein]-L-serine <=> Dolichyl phosphate + G13027 (R07620, EC 2.4.1.109). Catalysed by dolichyl-phosphate-mannose-protein mannosyltransferase: pmt (MLPF_0267).

This pathway is Other types of O-glycan biosynthesis - Mycobacterium lepromatosis.
KEGG pathway mlm00514
Class: Metabolism > Glycan biosynthesis and metabolism
